Agmatine biosynthesis in Cylindrospermum stagnale PCC 7417

Class: Amine and polyamine biosynthesis. Proteins placed by automatic annotation (unreviewed entries).

Sub-pathway: agmatine from L-arginine
Step 1 of 1: arginine decarboxylase (EC 4.1.1.19). Genes: speA (Cylst_3835, K9X1N7)
  L-arginine + H(+) = agmatine + CO2 [RHEA:17641]
